# Biosynthesis of unsaturated fatty acids - Kluyveromyces lactis
KEGG pathway kla01040
Organism: Kluyveromyces lactis (Eukaryotes > Fungi > Ascomycetes > Saccharomycetes)
Projected from a reference pathway through KEGG orthologs, so not all of it need apply to this organism.
Class: Metabolism > Lipid metabolism

beta-Oxidation, peroxisome, VLCFA (module M00861, partly present):
Step 1: (6Z,9Z,12Z,15Z,18Z,21Z)-Tetracosahexaenoyl-CoA => (2E,6Z,9Z,12Z,15Z,18Z,21Z)-Tetracosaheptaenoyl-CoA. (6Z,9Z,12Z,15Z,18Z,21Z)-Tetracosahexaenoyl-CoA + Oxygen <=> (2E,6Z,9Z,12Z,15Z,18Z,21Z)-Tetracosaheptaenoyl-CoA + Hydrogen peroxide (R07934, EC 1.3.3.6). Catalysed by acyl-CoA oxidase: KLLA0_F09933g.
Step 2: (2E,6Z,9Z,12Z,15Z,18Z,21Z)-Tetracosaheptaenoyl-CoA => (3R,6Z,9Z,12Z,15Z,18Z,21Z)-3-Hydroxytetracosahexaenoyl-CoA. Reaction R07935. No gene is listed for this step.
Step 3: (3R,6Z,9Z,12Z,15Z,18Z,21Z)-3-Hydroxytetracosahexaenoyl-CoA => (6Z,9Z,12Z,15Z,18Z,21Z)-3-Oxotetracosahexaenoyl-CoA. Reaction R07936. No gene is listed for this step.
Step 4: (6Z,9Z,12Z,15Z,18Z,21Z)-3-Oxotetracosahexaenoyl-CoA => (4Z,7Z,10Z,13Z,16Z,19Z)-Docosahexaenoyl-CoA. (4Z,7Z,10Z,13Z,16Z,19Z)-Docosahexaenoyl-CoA + Acetyl-CoA <=> CoA + (6Z,9Z,12Z,15Z,18Z,21Z)-3-Oxotetracosahexaenoyl-CoA (R07937, EC 2.3.1.16). Catalysed by acetyl-CoA acyltransferase 1: KLLA0_F10879g.
Step 5: New starting compound: (6Z,9Z,12Z,15Z,18Z)-Tetracosapentaenoyl-CoA => (2E,6Z,9Z,12Z,15Z,18Z)-Tetracosahexaenoyl-CoA. (6Z,9Z,12Z,15Z,18Z)-Tetracosapentaenoyl-CoA + Oxygen <=> (2E,6Z,9Z,12Z,15Z,18Z)-Tetracosahexaenoyl-CoA + Hydrogen peroxide (R07950, EC 1.3.3.6). Catalysed by acyl-CoA oxidase: KLLA0_F09933g.
Step 6: (2E,6Z,9Z,12Z,15Z,18Z)-Tetracosahexaenoyl-CoA => (3R,6Z,9Z,12Z,15Z,18Z)-3-Hydroxytetracosapentaenoyl-CoA. Reaction R07951. No gene is listed for this step.
Step 7: (3R,6Z,9Z,12Z,15Z,18Z)-3-Hydroxytetracosapentaenoyl-CoA => (6Z,9Z,12Z,15Z,18Z)-3-Oxotetracosapentaenoyl-CoA. Reaction R07952. No gene is listed for this step.
Step 8: (6Z,9Z,12Z,15Z,18Z)-3-Oxotetracosapentaenoyl-CoA => (4Z,7Z,10Z,13Z,16Z)-Docosapentaenoyl-CoA. (4Z,7Z,10Z,13Z,16Z)-Docosapentaenoyl-CoA + Acetyl-CoA <=> CoA + (6Z,9Z,12Z,15Z,18Z)-3-Oxotetracosapentaenoyl-CoA (R07953, EC 2.3.1.16). Catalysed by acetyl-CoA acyltransferase 1: KLLA0_F10879g.

Further reactions:
(4Z,7Z,10Z,13Z,16Z,19Z)-Docosahexaenoyl-CoA => (4Z,7Z,10Z,13Z,16Z,19Z)-Docosahexaenoic acid. (4Z,7Z,10Z,13Z,16Z,19Z)-Docosahexaenoyl-CoA + H2O <=> CoA + (4Z,7Z,10Z,13Z,16Z,19Z)-Docosahexaenoic acid (R08180, EC 3.1.2.2). Catalysed by acyl-coenzyme A thioesterase 1/2/4: KLLA0_E16523g.
Palmitoyl-CoA => Hexadecanoic acid. Palmitoyl-CoA + H2O <=> CoA + Hexadecanoic acid (R01274, EC 3.1.2.2). Catalysed by acyl-coenzyme A thioesterase 1/2/4: KLLA0_E16523g.
Palmitoyl-CoA => 3-Oxostearoyl-CoA + CO2 + CoA. Malonyl-CoA + Palmitoyl-CoA <=> 3-Oxostearoyl-CoA + CoA + CO2 (R07758, EC 2.3.1.199). Catalysed by fatty acid elongase 2: KLLA0_C03542g; fatty acid elongase 3: KLLA0_B07777g.
3-Oxostearoyl-CoA + NADPH + H+ => NADP+ + 3-Hydroxyoctadecanoyl-CoA. 3-Oxostearoyl-CoA + NADPH + H+ <=> 3-Hydroxyoctadecanoyl-CoA + NADP+ (R07759, EC 1.1.1.330). Catalysed by 17beta-estradiol 17-dehydrogenase / very-long-chain 3-oxoacyl-CoA reductase: KLLA0_B09812g.
3-Hydroxyoctadecanoyl-CoA => (2E)-Octadecenoyl-CoA. 3-Hydroxyoctadecanoyl-CoA <=> (2E)-Octadecenoyl-CoA + H2O (R07760, EC 4.2.1.134). Catalysed by very-long-chain (3R)-3-hydroxyacyl-CoA dehydratase: KLLA0_F14146g.
NADPH + H+ + (2E)-Octadecenoyl-CoA => Stearoyl-CoA. (2E)-Octadecenoyl-CoA + NADPH + H+ <=> Stearoyl-CoA + NADP+ (R07761, EC 1.3.1.93). Catalysed by very-long-chain enoyl-CoA reductase: KLLA0_C04367g.
Stearoyl-CoA => Oleoyl-CoA. Stearoyl-CoA + 2 Ferrocytochrome b5 + Oxygen + 2 H+ <=> Oleoyl-CoA + 2 Ferricytochrome b5 + 2 H2O (R02222, EC 1.14.19.1). Catalysed by stearoyl-CoA desaturase (Delta-9 desaturase): KLLA0_C05566g, KLLA0_C10692g.
Oleoyl-CoA => (9Z)-Octadecenoic acid. Oleoyl-CoA + H2O <=> CoA + (9Z)-Octadecenoic acid (R08176, EC 3.1.2.2). Catalysed by acyl-coenzyme A thioesterase 1/2/4: KLLA0_E16523g.
Links Oleoyl-CoA and Linoleoyl-CoA. Oleoyl-CoA + 2 Ferrocytochrome b5 + Oxygen + 2 H+ <=> Linoleoyl-CoA + 2 Ferricytochrome b5 + 2 H2O (R11043, EC 1.14.19.6). Catalysed by omega-6 fatty acid desaturase / acyl-lipid omega-6 desaturase (Delta-12 desaturase): KLLA0_F07095g.
gamma-Linolenoyl-CoA => (6Z,9Z,12Z)-Octadecatrienoic acid. gamma-Linolenoyl-CoA + H2O <=> CoA + (6Z,9Z,12Z)-Octadecatrienoic acid (R08181, EC 3.1.2.2). Catalysed by acyl-coenzyme A thioesterase 1/2/4: KLLA0_E16523g.
Linoleoyl-CoA => Linoleate. Linoleoyl-CoA + H2O <=> CoA + Linoleate (R08177, EC 3.1.2.2). Catalysed by acyl-coenzyme A thioesterase 1/2/4: KLLA0_E16523g.
Links Linoleoyl-CoA and (9Z,12Z,15Z)-Octadecatrienoyl-CoA. Linoleoyl-CoA + 2 Ferrocytochrome b5 + Oxygen + 2 H+ <=> (9Z,12Z,15Z)-Octadecatrienoyl-CoA + 2 Ferricytochrome b5 + 2 H2O (R12205, EC 1.14.19.-). Catalysed by omega-3 fatty acid desaturase (Delta-15 desaturase): KLLA0_B00473g.
(9Z,12Z,15Z)-Octadecatrienoyl-CoA => (9Z,12Z,15Z)-Octadecatrienoic acid. (9Z,12Z,15Z)-Octadecatrienoyl-CoA + H2O <=> CoA + (9Z,12Z,15Z)-Octadecatrienoic acid (R08178, EC 3.1.2.2). Catalysed by acyl-coenzyme A thioesterase 1/2/4: KLLA0_E16523g.
Stearoyl-CoA => Octadecanoic acid. Stearoyl-CoA + H2O <=> CoA + Octadecanoic acid (R08174, EC 3.1.2.2). Catalysed by acyl-coenzyme A thioesterase 1/2/4: KLLA0_E16523g.
Eicosanoyl-CoA => Icosanoic acid. Eicosanoyl-CoA + H2O <=> CoA + Icosanoic acid (R08175, EC 3.1.2.2). Catalysed by acyl-coenzyme A thioesterase 1/2/4: KLLA0_E16523g.
(5Z,8Z,11Z,14Z,17Z)-Icosapentaenoyl-CoA => (5Z,8Z,11Z,14Z,17Z)-Icosapentaenoic acid. (5Z,8Z,11Z,14Z,17Z)-Icosapentaenoyl-CoA + H2O <=> CoA + (5Z,8Z,11Z,14Z,17Z)-Icosapentaenoic acid (R08179, EC 3.1.2.2). Catalysed by acyl-coenzyme A thioesterase 1/2/4: KLLA0_E16523g.
8,11,14-Eicosatrienoyl-CoA => Dihomo-gamma-linolenate. 8,11,14-Eicosatrienoyl-CoA + H2O <=> CoA + Dihomo-gamma-linolenate (R08182, EC 3.1.2.2). Catalysed by acyl-coenzyme A thioesterase 1/2/4: KLLA0_E16523g.
Arachidonyl-CoA => Arachidonate. Arachidonyl-CoA + H2O <=> CoA + Arachidonate (R08183, EC 3.1.2.2). Catalysed by acyl-coenzyme A thioesterase 1/2/4: KLLA0_E16523g.
Palmitoyl-CoA => Palmitoleoyl-CoA. Palmitoyl-CoA + 2 Ferrocytochrome b5 + Oxygen + 2 H+ <=> Palmitoleoyl-CoA + 2 Ferricytochrome b5 + 2 H2O (R12173, EC 1.14.19.1). Catalysed by stearoyl-CoA desaturase (Delta-9 desaturase): KLLA0_C05566g, KLLA0_C10692g.

Modules complete in this genome:
Fatty acid elongation in endoplasmic reticulum (M00415)
